Ubiquinone biosynthesis in Enterobius vermicularis

Class: Cofactor biosynthesis. Proteins placed by automatic annotation (unreviewed entries).

Member: 2-methoxy-6-polyprenyl-1,4-benzoquinol methylase (EC 2.1.1.201). Genes: EVEC_LOCUS3509 (A0A0N4V1H3)
  a 2-methoxy-6-(all-trans-polyprenyl)benzene-1,4-diol + S-adenosyl-L-methionine = a 5-methoxy-2-methyl-3-(all-trans-polyprenyl)benzene-1,4-diol + S-adenosyl-L-homocysteine + H(+) [RHEA:28286]
Member: 3-demethylubiquinol 3-O-methyltransferase (EC 2.1.1.64); polyprenyldihydroxybenzoate methyltransferase (EC 2.1.1.114). Genes: EVEC_LOCUS3005 (A0A0N4V069)
  a 3-demethylubiquinol + S-adenosyl-L-methionine = a ubiquinol + S-adenosyl-L-homocysteine + H(+) [RHEA:44380]
  a 3-demethylubiquinone + S-adenosyl-L-methionine = a ubiquinone + S-adenosyl-L-homocysteine [RHEA:81215]
  a 3,4-dihydroxy-5-(all-trans-polyprenyl)benzoate + S-adenosyl-L-methionine = a 4-hydroxy-3-methoxy-5-(all-trans-polyprenyl)benzoate + S-adenosyl-L-homocysteine + H(+) [RHEA:44452]
Member: 4-hydroxybenzoate polyprenyltransferase (EC 2.5.1.39). Genes: EVEC_LOCUS7303 (A0A0N4VBB5)
  an all-trans-polyprenyl diphosphate + 4-hydroxybenzoate = a 4-hydroxy-3-(all-trans-polyprenyl)benzoate + diphosphate [RHEA:44504]
Member: 3-demethoxyubiquinol 3-hydroxylase (EC 1.14.99.60). Genes: EVEC_LOCUS4409 (A0A0N4V3Q6)
  a 5-methoxy-2-methyl-3-(all-trans-polyprenyl)benzene-1,4-diol + AH2 + O2 = a 3-demethylubiquinol + A + H2O [RHEA:50908]
Member: 4-hydroxy-3-methoxy-5-polyprenylbenzoate decarboxylase (EC 4.1.1.130). Genes: EVEC_LOCUS5346 (A0A0N4V661)
  a 4-hydroxy-3-methoxy-5-(all-trans-polyprenyl)benzoate + H(+) = a 2-methoxy-6-(all-trans-polyprenyl)phenol + CO2 [RHEA:81179]
Member: 2-methoxy-6-polyprenylphenol 4-hydroxylase (EC 1.14.15.46); 4-hydroxy-3-polyprenylbenzoate 5-hydroxylase (EC 1.14.15.45). Genes: EVEC_LOCUS1221 (A0A0N4UVN6)
  a 2-methoxy-6-(all-trans-polyprenyl)phenol + 2 reduced [2Fe-2S]-[ferredoxin] + O2 + 2 H(+) = a 2-methoxy-6-(all-trans-polyprenyl)benzene-1,4-diol + 2 oxidized [2Fe-2S]-[ferredoxin] + H2O [RHEA:81183]
  a 4-hydroxy-3-(all-trans-polyprenyl)benzoate + 2 reduced [2Fe-2S]-[ferredoxin] + O2 + 2 H(+) = a 3,4-dihydroxy-5-(all-trans-polyprenyl)benzoate + 2 oxidized [2Fe-2S]-[ferredoxin] + H2O [RHEA:81195]
